Pathway: Folate transport and metabolism - Stakelama tenebrarum
KEGG pathway spzr04981
Organism: Stakelama tenebrarum (Prokaryotes > Bacteria > Alphaproteobacteria > Stakelama)
The steps and any description are KEGG's general ones. This genome's genes are matched to them by orthology.
Class: Organismal Systems > Digestive system

## Genes
  G5C33_12585: 5-formyltetrahydrofolate cyclo-ligase [K01934; EC 6.3.3.2]
  G5C33_00465: dihydrofolate reductase [K00287; EC 1.5.1.3]
  G5C33_03445: serine hydroxymethyltransferase [K00600; EC 2.1.2.1]
  G5C33_00470: thymidylate synthase [K00560; EC 2.1.1.45]
  G5C33_04320: 5-methyltetrahydrofolate--homocysteine methyltransferase [K00548; EC 2.1.1.13]
  metH (G5C33_04325): methionine synthase [K00548; EC 2.1.1.13]
